Fatty acid biosynthesis - Prevotella fusca
KEGG pathway pfus00061
Organism: Prevotella fusca (Prokaryotes > Bacteria > Bacteroidota > Prevotella)
Projected from a reference pathway through KEGG orthologs, so not all of it need apply to this organism.
Class: Metabolism > Lipid metabolism

Fatty acid biosynthesis, elongation (module M00083, complete in this genome):
Step 1: Acetyl-[acyl-carrier protein] + Malonyl-[acyl-carrier protein] => Acetoacetyl-[acp]. Acetyl-[acyl-carrier protein] + Malonyl-[acyl-carrier protein] <=> Acetoacetyl-[acp] + CO2 + Acyl-carrier protein (R04355, EC 2.3.1.179). Catalysed by 3-oxoacyl-[acyl-carrier-protein] synthase II: ADJ77_06470.
Step 2: Acetoacetyl-[acp] <=> (3R)-3-Hydroxybutanoyl-[acyl-carrier protein]. (3R)-3-Hydroxybutanoyl-[acyl-carrier protein] + NADP+ <=> Acetoacetyl-[acp] + NADPH + H+ (R04533, EC 1.1.1.100). Catalysed by 3-oxoacyl-[acyl-carrier protein] reductase: ADJ77_09470.
Step 3: (3R)-3-Hydroxybutanoyl-[acyl-carrier protein] <=> But-2-enoyl-[acyl-carrier protein]. (3R)-3-Hydroxybutanoyl-[acyl-carrier protein] <=> But-2-enoyl-[acyl-carrier protein] + H2O (R04428, EC 4.2.1.59). Catalysed by UDP-3-O-[3-hydroxymyristoyl] N-acetylglucosamine deacetylase / 3-hydroxyacyl-[acyl-carrier-protein] dehydratase: ADJ77_02415.
Step 4: But-2-enoyl-[acyl-carrier protein] <=> Butyryl-[acp]. Butyryl-[acp] + NAD+ <=> But-2-enoyl-[acyl-carrier protein] + NADH + H+ (R04429, EC 1.3.1.9). Catalysed by enoyl-[acyl-carrier protein] reductase I: ADJ77_07175. Alternatively: Butyryl-[acp] + NADP+ <=> But-2-enoyl-[acyl-carrier protein] + NADPH + H+ (R04430, EC 1.3.1.10). Catalysed by enoyl-[acyl-carrier protein] reductase I: ADJ77_07175.
Step 5: Butyryl-[acp] + Malonyl-[acyl-carrier protein] => 3-Oxohexanoyl-[acp]. Butyryl-[acp] + Malonyl-[acyl-carrier protein] <=> 3-Oxohexanoyl-[acp] + CO2 + Acyl-carrier protein (R04952, EC 2.3.1.179). Catalysed by 3-oxoacyl-[acyl-carrier-protein] synthase II: ADJ77_06470.
Step 6: 3-Oxohexanoyl-[acp] <=> (3R)-3-Hydroxyhexanoyl-[acyl-carrier protein]. (3R)-3-Hydroxyhexanoyl-[acyl-carrier protein] + NADP+ <=> 3-Oxohexanoyl-[acp] + NADPH + H+ (R04953, EC 1.1.1.100). Catalysed by 3-oxoacyl-[acyl-carrier protein] reductase: ADJ77_09470.
Step 7: (3R)-3-Hydroxyhexanoyl-[acyl-carrier protein] <=> trans-Hex-2-enoyl-[acp]. (3R)-3-Hydroxyhexanoyl-[acyl-carrier protein] <=> trans-Hex-2-enoyl-[acp] + H2O (R04954, EC 4.2.1.59). Catalysed by UDP-3-O-[3-hydroxymyristoyl] N-acetylglucosamine deacetylase / 3-hydroxyacyl-[acyl-carrier-protein] dehydratase: ADJ77_02415.
Step 8: trans-Hex-2-enoyl-[acp] <=> Hexanoyl-[acp]. Hexanoyl-[acp] + NAD+ <=> trans-Hex-2-enoyl-[acp] + NADH + H+ (R04955, EC 1.3.1.9). Catalysed by enoyl-[acyl-carrier protein] reductase I: ADJ77_07175. Alternatively: Hexanoyl-[acp] + NADP+ <=> trans-Hex-2-enoyl-[acp] + NADPH + H+ (R04956, EC 1.3.1.10). Catalysed by enoyl-[acyl-carrier protein] reductase I: ADJ77_07175.
Step 9: Hexanoyl-[acp] + Malonyl-[acyl-carrier protein] => 3-Oxooctanoyl-[acp]. Hexanoyl-[acp] + Malonyl-[acyl-carrier protein] <=> 3-Oxooctanoyl-[acp] + CO2 + Acyl-carrier protein (R04957, EC 2.3.1.179). Catalysed by 3-oxoacyl-[acyl-carrier-protein] synthase II: ADJ77_06470.
Step 10: 3-Oxooctanoyl-[acp] <=> (3R)-3-Hydroxyoctanoyl-[acyl-carrier protein]. (3R)-3-Hydroxyoctanoyl-[acyl-carrier protein] + NADP+ <=> 3-Oxooctanoyl-[acp] + NADPH + H+ (R04536, EC 1.1.1.100). Catalysed by 3-oxoacyl-[acyl-carrier protein] reductase: ADJ77_09470.
Step 11: (3R)-3-Hydroxyoctanoyl-[acyl-carrier protein] <=> trans-Oct-2-enoyl-[acp]. (3R)-3-Hydroxyoctanoyl-[acyl-carrier protein] <=> trans-Oct-2-enoyl-[acp] + H2O (R04537, EC 4.2.1.59). Catalysed by UDP-3-O-[3-hydroxymyristoyl] N-acetylglucosamine deacetylase / 3-hydroxyacyl-[acyl-carrier-protein] dehydratase: ADJ77_02415.
Step 12: trans-Oct-2-enoyl-[acp] <=> Octanoyl-[acp]. Octanoyl-[acp] + NAD+ <=> trans-Oct-2-enoyl-[acp] + NADH + H+ (R04958, EC 1.3.1.9). Catalysed by enoyl-[acyl-carrier protein] reductase I: ADJ77_07175. Alternatively: Octanoyl-[acp] + NADP+ <=> trans-Oct-2-enoyl-[acp] + NADPH + H+ (R04959, EC 1.3.1.10). Catalysed by enoyl-[acyl-carrier protein] reductase I: ADJ77_07175.
Step 13: Octanoyl-[acp] + Malonyl-[acyl-carrier protein] => 3-Oxodecanoyl-[acp]. Octanoyl-[acp] + Malonyl-[acyl-carrier protein] <=> 3-Oxodecanoyl-[acp] + CO2 + Acyl-carrier protein (R04960, EC 2.3.1.179). Catalysed by 3-oxoacyl-[acyl-carrier-protein] synthase II: ADJ77_06470.
Step 14: 3-Oxodecanoyl-[acp] <=> (3R)-3-Hydroxydecanoyl-[acyl-carrier protein]. (3R)-3-Hydroxydecanoyl-[acyl-carrier protein] + NADP+ <=> 3-Oxodecanoyl-[acp] + NADPH (R04534, EC 1.1.1.100). Catalysed by 3-oxoacyl-[acyl-carrier protein] reductase: ADJ77_09470.
Step 15: (3R)-3-Hydroxydecanoyl-[acyl-carrier protein] <=> trans-Dec-2-enoyl-[acp]. (3R)-3-Hydroxydecanoyl-[acyl-carrier protein] <=> trans-Dec-2-enoyl-[acp] + H2O (R04535, EC 4.2.1.59). Catalysed by UDP-3-O-[3-hydroxymyristoyl] N-acetylglucosamine deacetylase / 3-hydroxyacyl-[acyl-carrier-protein] dehydratase: ADJ77_02415.
Step 16: trans-Dec-2-enoyl-[acp] <=> Decanoyl-[acp]. Decanoyl-[acp] + NAD+ <=> trans-Dec-2-enoyl-[acp] + NADH + H+ (R04961, EC 1.3.1.9). Catalysed by enoyl-[acyl-carrier protein] reductase I: ADJ77_07175. Alternatively: Decanoyl-[acp] + NADP+ <=> trans-Dec-2-enoyl-[acp] + NADPH + H+ (R04962, EC 1.3.1.10). Catalysed by enoyl-[acyl-carrier protein] reductase I: ADJ77_07175.
Step 17: Decanoyl-[acp] + Malonyl-[acyl-carrier protein] => 3-Oxododecanoyl-[acp]. Decanoyl-[acp] + Malonyl-[acyl-carrier protein] <=> 3-Oxododecanoyl-[acp] + CO2 + Acyl-carrier protein (R04963, EC 2.3.1.179). Catalysed by 3-oxoacyl-[acyl-carrier-protein] synthase II: ADJ77_06470.
Step 18: 3-Oxododecanoyl-[acp] <=> (3R)-3-Hydroxydodecanoyl-[acyl-carrier protein]. (3R)-3-Hydroxydodecanoyl-[acyl-carrier protein] + NADP+ <=> 3-Oxododecanoyl-[acp] + NADPH + H+ (R04964, EC 1.1.1.100). Catalysed by 3-oxoacyl-[acyl-carrier protein] reductase: ADJ77_09470.
Step 19: (3R)-3-Hydroxydodecanoyl-[acyl-carrier protein] <=> trans-Dodec-2-enoyl-[acp]. (3R)-3-Hydroxydodecanoyl-[acyl-carrier protein] <=> trans-Dodec-2-enoyl-[acp] + H2O (R04965, EC 4.2.1.59). Catalysed by UDP-3-O-[3-hydroxymyristoyl] N-acetylglucosamine deacetylase / 3-hydroxyacyl-[acyl-carrier-protein] dehydratase: ADJ77_02415.
Step 20: trans-Dodec-2-enoyl-[acp] <=> Dodecanoyl-[acyl-carrier protein]. Dodecanoyl-[acyl-carrier protein] + NAD+ <=> trans-Dodec-2-enoyl-[acp] + NADH + H+ (R04724, EC 1.3.1.9). Catalysed by enoyl-[acyl-carrier protein] reductase I: ADJ77_07175. Alternatively: Dodecanoyl-[acyl-carrier protein] + NADP+ <=> trans-Dodec-2-enoyl-[acp] + NADPH + H+ (R04725, EC 1.3.1.10). Catalysed by enoyl-[acyl-carrier protein] reductase I: ADJ77_07175.
Step 21: Dodecanoyl-[acyl-carrier protein] + Malonyl-[acyl-carrier protein] => 3-Oxotetradecanoyl-[acp]. Dodecanoyl-[acyl-carrier protein] + Malonyl-[acyl-carrier protein] <=> 3-Oxotetradecanoyl-[acp] + CO2 + Acyl-carrier protein (R04726, EC 2.3.1.179). Catalysed by 3-oxoacyl-[acyl-carrier-protein] synthase II: ADJ77_06470.
Step 22: 3-Oxotetradecanoyl-[acp] <=> (3R)-3-Hydroxytetradecanoyl-[acyl-carrier protein]. (3R)-3-Hydroxytetradecanoyl-[acyl-carrier protein] + NADP+ <=> 3-Oxotetradecanoyl-[acp] + NADPH + H+ (R04566, EC 1.1.1.100). Catalysed by 3-oxoacyl-[acyl-carrier protein] reductase: ADJ77_09470.
Step 23: (3R)-3-Hydroxytetradecanoyl-[acyl-carrier protein] <=> trans-Tetradec-2-enoyl-[acp]. (3R)-3-Hydroxytetradecanoyl-[acyl-carrier protein] <=> trans-Tetradec-2-enoyl-[acp] + H2O (R04568, EC 4.2.1.59). Catalysed by UDP-3-O-[3-hydroxymyristoyl] N-acetylglucosamine deacetylase / 3-hydroxyacyl-[acyl-carrier-protein] dehydratase: ADJ77_02415.
Step 24: trans-Tetradec-2-enoyl-[acp] <=> Tetradecanoyl-[acp]. Tetradecanoyl-[acp] + NAD+ <=> trans-Tetradec-2-enoyl-[acp] + NADH + H+ (R04966, EC 1.3.1.9). Catalysed by enoyl-[acyl-carrier protein] reductase I: ADJ77_07175. Alternatively: Tetradecanoyl-[acp] + NADP+ <=> trans-Tetradec-2-enoyl-[acp] + NADPH + H+ (R04967, EC 1.3.1.10). Catalysed by enoyl-[acyl-carrier protein] reductase I: ADJ77_07175.
Step 25: Tetradecanoyl-[acp] + Malonyl-[acyl-carrier protein] => 3-Oxohexadecanoyl-[acp]. Tetradecanoyl-[acp] + Malonyl-[acyl-carrier protein] <=> 3-Oxohexadecanoyl-[acp] + CO2 + Acyl-carrier protein (R04968, EC 2.3.1.179). Catalysed by 3-oxoacyl-[acyl-carrier-protein] synthase II: ADJ77_06470.
Step 26: 3-Oxohexadecanoyl-[acp] <=> (3R)-3-Hydroxypalmitoyl-[acyl-carrier protein]. (3R)-3-Hydroxypalmitoyl-[acyl-carrier protein] + NADP+ <=> 3-Oxohexadecanoyl-[acp] + NADPH + H+ (R04543, EC 1.1.1.100). Catalysed by 3-oxoacyl-[acyl-carrier protein] reductase: ADJ77_09470.
Step 27: (3R)-3-Hydroxypalmitoyl-[acyl-carrier protein] <=> trans-Hexadec-2-enoyl-[acp]. (3R)-3-Hydroxypalmitoyl-[acyl-carrier protein] <=> trans-Hexadec-2-enoyl-[acp] + H2O (R04544, EC 4.2.1.59). Catalysed by UDP-3-O-[3-hydroxymyristoyl] N-acetylglucosamine deacetylase / 3-hydroxyacyl-[acyl-carrier-protein] dehydratase: ADJ77_02415.
Step 28: trans-Hexadec-2-enoyl-[acp] <=> Hexadecanoyl-[acp]. Hexadecanoyl-[acp] + NAD+ <=> trans-Hexadec-2-enoyl-[acp] + NADH + H+ (R04969, EC 1.3.1.9). Catalysed by enoyl-[acyl-carrier protein] reductase I: ADJ77_07175. Alternatively: Hexadecanoyl-[acp] + NADP+ <=> trans-Hexadec-2-enoyl-[acp] + NADPH + H+ (R04970, EC 1.3.1.10). Catalysed by enoyl-[acyl-carrier protein] reductase I: ADJ77_07175.

Fatty acid biosynthesis, initiation (module M00082, partly present):
Step 1: Acetyl-CoA <=> Malonyl-CoA. Reaction R00742. No gene is listed for this step.
Step 2: Malonyl-CoA => Malonyl-[acyl-carrier protein]. Malonyl-CoA + Acyl-carrier protein <=> CoA + Malonyl-[acyl-carrier protein] (R01626, EC 2.3.1.39). Catalysed by [acyl-carrier-protein] S-malonyltransferase: ADJ77_09765.
Step 3: From the substrate of step 1: Acetyl-CoA => Acetyl-[acyl-carrier protein]. Reaction R01624. No gene is listed for this step.
Step 4: Acetyl-[acyl-carrier protein] + Malonyl-[acyl-carrier protein] => Acetoacetyl-[acp]. Reaction R04355 (ADJ77_06470), as in step 1 of module M00083.
* Alternative to steps 3-4: Acetyl-CoA + Malonyl-[acyl-carrier protein] => Acetoacetyl-[acp]. Acetyl-CoA + Malonyl-[acyl-carrier protein] <=> Acetoacetyl-[acp] + CoA + CO2 (R10707, EC 2.3.1.180). Catalysed by 3-oxoacyl-[acyl-carrier-protein] synthase III: ADJ77_00360.

Further reactions:
* Hexadecanoic acid => Palmitoyl-CoA. ATP + Hexadecanoic acid + CoA <=> AMP + Palmitoyl-CoA + Diphosphate (R01280, EC 6.2.1.3). Catalysed by long-chain-fatty-acid---CoA ligase: ADJ77_08650, ADJ77_00045, ADJ77_10045.
* Acyl-[acyl-carrier protein] + Malonyl-[acyl-carrier protein] => 3-Oxoacyl-[acyl-carrier protein]. Acyl-[acyl-carrier protein] + Malonyl-[acyl-carrier protein] <=> 3-Oxoacyl-[acyl-carrier protein] + CO2 + Acyl-carrier protein (R02768, EC 2.3.1.179). Catalysed by 3-oxoacyl-[acyl-carrier-protein] synthase II: ADJ77_06470.
* 3-Oxoacyl-[acyl-carrier protein] <=> (3R)-3-Hydroxyacyl-[acyl-carrier protein]. (3R)-3-Hydroxyacyl-[acyl-carrier protein] + NADP+ <=> 3-Oxoacyl-[acyl-carrier protein] + NADPH + H+ (R02767, EC 1.1.1.100). Catalysed by 3-oxoacyl-[acyl-carrier protein] reductase: ADJ77_09470.
* (3R)-3-Hydroxyacyl-[acyl-carrier protein] <=> trans-2,3-Dehydroacyl-[acyl-carrier protein]. (3R)-3-Hydroxyacyl-[acyl-carrier protein] <=> trans-2,3-Dehydroacyl-[acyl-carrier protein] + H2O (R10208, EC 4.2.1.59). Catalysed by UDP-3-O-[3-hydroxymyristoyl] N-acetylglucosamine deacetylase / 3-hydroxyacyl-[acyl-carrier-protein] dehydratase: ADJ77_02415.
* trans-2,3-Dehydroacyl-[acyl-carrier protein] <=> Acyl-[acyl-carrier protein]. Acyl-[acyl-carrier protein] + NAD+ <=> trans-2,3-Dehydroacyl-[acyl-carrier protein] + NADH + H+ (R01403, EC 1.3.1.9). Catalysed by enoyl-[acyl-carrier protein] reductase I: ADJ77_07175.
* trans-2,3-Dehydroacyl-[acyl-carrier protein] <=> Acyl-[acyl-carrier protein]. Acyl-[acyl-carrier protein] + NADP+ <=> trans-2,3-Dehydroacyl-[acyl-carrier protein] + NADPH + H+ (R01404, EC 1.3.1.10). Catalysed by enoyl-[acyl-carrier protein] reductase I: ADJ77_07175.
* Hexadecanoyl-[acp] + Malonyl-[acyl-carrier protein] => 3-Oxostearoyl-[acp]. Hexadecanoyl-[acp] + Malonyl-[acyl-carrier protein] <=> 3-Oxostearoyl-[acp] + Acyl-carrier protein + CO2 (R07762, EC 2.3.1.179). Catalysed by 3-oxoacyl-[acyl-carrier-protein] synthase II: ADJ77_06470.
* 3-Oxostearoyl-[acp] <=> (3R)-3-Hydroxyoctadecanoyl-[acyl-carrier protein]. 3-Oxostearoyl-[acp] + NADPH + H+ <=> (3R)-3-Hydroxyoctadecanoyl-[acyl-carrier protein] + NADP+ (R07763, EC 1.1.1.100). Catalysed by 3-oxoacyl-[acyl-carrier protein] reductase: ADJ77_09470.
* (2E)-Octadecenoyl-[acp] <=> Octadecanoyl-[acyl-carrier protein]. (2E)-Octadecenoyl-[acp] + NADH + H+ <=> Octadecanoyl-[acyl-carrier protein] + NAD+ (R07765, EC 1.3.1.9). Catalysed by enoyl-[acyl-carrier protein] reductase I: ADJ77_07175.
* Long-chain fatty acid => Long-chain acyl-CoA. ATP + Long-chain fatty acid + CoA <=> AMP + Diphosphate + Long-chain acyl-CoA (R00390, EC 6.2.1.3). Catalysed by long-chain-fatty-acid---CoA ligase: ADJ77_08650, ADJ77_00045, ADJ77_10045.

Other genes on the map:
* ADJ77_06475: acyl carrier protein [K02078]

Modules complete in this genome:
* beta-Oxidation, acyl-CoA synthesis (M00086)
* Fatty acid biosynthesis, elongation (M00083)
